# Glucosinolate biosynthesis - Setaria italica (foxtail millet)
KEGG pathway sita00966
Organism: Setaria italica (foxtail millet) (Eukaryotes > Plants > Monocots > Grass family)
Genes are placed on KEGG's reference pathway by orthology. The organism may not use every step.
Class: Metabolism > Biosynthesis of other secondary metabolites

Reactions
- L-Leucine <=> 4-Methyl-2-oxopentanoate. L-Leucine + 2-Oxoglutarate <=> 4-Methyl-2-oxopentanoate + L-Glutamate (R01090, EC 2.6.1.42). Catalysed by branched-chain amino acid aminotransferase: 101783509, 101776890, 101762712, 101764742, 101784788.
- L-Valine <=> 3-Methyl-2-oxobutanoic acid. L-Valine + 2-Oxoglutarate <=> 3-Methyl-2-oxobutanoic acid + L-Glutamate (R01214, EC 2.6.1.42). Catalysed by branched-chain amino acid aminotransferase: 101783509, 101776890, 101762712, 101764742, 101784788.
- L-Isoleucine <=> (S)-3-Methyl-2-oxopentanoic acid. L-Isoleucine + 2-Oxoglutarate <=> (S)-3-Methyl-2-oxopentanoic acid + L-Glutamate (R02199, EC 2.6.1.42). Catalysed by branched-chain amino acid aminotransferase: 101783509, 101776890, 101762712, 101764742, 101784788.
- 2-(2'-Methylthio)ethylmalic acid <=> 3-(2'-Methylthio)ethylmalic acid (R08620, EC 4.2.1.170). Catalysed by 3-isopropylmalate/(R)-2-methylmalate dehydratase large subunit: 101766127.
- 2-Oxo-5-methylthiopentanoic acid <=> Homomethionine. 2-Oxo-5-methylthiopentanoic acid + L-Amino acid <=> Homomethionine + 2-Oxo acid (R08622, EC 2.6.1.-). Catalysed by branched-chain amino acid aminotransferase: 101783509, 101776890, 101762712, 101764742, 101784788.
- 2-(3'-Methylthio)propylmalic acid <=> 3-(3'-Methylthio)propylmalic acid (R08624, EC 4.2.1.170). Catalysed by 3-isopropylmalate/(R)-2-methylmalate dehydratase large subunit: 101766127.
- 2-Oxo-6-methylthiohexanoic acid <=> Dihomomethionine. 2-Oxo-6-methylthiohexanoic acid + L-Amino acid <=> Dihomomethionine + 2-Oxo acid (R08626, EC 2.6.1.-). Catalysed by branched-chain amino acid aminotransferase: 101783509, 101776890, 101762712, 101764742, 101784788.
- 2-(4'-Methylthio)butylmalic acid <=> 3-(4'-Methylthio)butylmalic acid (R08628, EC 4.2.1.170). Catalysed by 3-isopropylmalate/(R)-2-methylmalate dehydratase large subunit: 101766127.
- 2-(5'-Methylthio)pentylmalic acid <=> 3-(5'-Methylthio)pentylmalic acid (R08634, EC 4.2.1.170). Catalysed by 3-isopropylmalate/(R)-2-methylmalate dehydratase large subunit: 101766127.
- 2-(6'-Methylthio)hexylmalic acid <=> 3-(6'-Methylthio)hexylmalic acid (R08641, EC 4.2.1.170). Catalysed by 3-isopropylmalate/(R)-2-methylmalate dehydratase large subunit: 101766127.
- 2-(7'-Methylthio)heptylmalic acid <=> 3-(7'-Methylthio)heptylmalic acid (R08645, EC 4.2.1.170). Catalysed by 3-isopropylmalate/(R)-2-methylmalate dehydratase large subunit: 101766127.
- L-Tyrosine => (E)-4-Hydroxyphenylacetaldoxime. L-Tyrosine + 2 Oxygen + 2 [Reduced NADPH---hemoprotein reductase] <=> (E)-4-Hydroxyphenylacetaldehyde oxime + 2 [Oxidized NADPH---hemoprotein reductase] + 3 H2O + CO2 (R10671, EC 1.14.14.36). Catalysed by tyrosine N-monooxygenase: 101781613, 101771875.
